Organism: Rhynochetos jubatus. Proteins placed by automatic annotation (unreviewed entries).

Sub-pathway: isopentenyl diphosphate from (R)-mevalonate
Step 1 of 3: mevalonate kinase (EC 2.7.1.36). Genes: Mvk (RHYJUB_R03472, A0A7K6SG65)
  (R)-mevalonate + ATP = (R)-5-phosphomevalonate + ADP + H(+) [RHEA:17065]

Pathway: isopentenyl diphosphate biosynthesis via mevalonate pathway (isoprenoid biosynthesis) in Rhynochetos jubatus.
